L-lysine degradation via saccharopine pathway in Bordetella flabilis

Class: Amino-acid degradation. Proteins placed by automatic annotation (unreviewed entries).

Sub-pathway: glutaryl-CoA from L-lysine
Step 6 of 6: dihydrolipoyllysine-residue succinyltransferase (EC 2.3.1.61). Genes: BAU07_08000 (A0A193GB46)
  N(6)-[(R)-dihydrolipoyl]-L-lysyl-[protein] + succinyl-CoA = N(6)-[(R)-S(8)-succinyldihydrolipoyl]-L-lysyl-[protein] + CoA [RHEA:15213]
